# Butanoate metabolism - Ornithobacterium rhinotracheale DSM 15997
KEGG pathway orh00650
Organism: Ornithobacterium rhinotracheale DSM 15997 (Prokaryotes > Bacteria > Bacteroidota > Ornithobacterium)
The steps and any description are KEGG's general ones. This genome's genes are matched to them by orthology.
Class: Metabolism > Carbohydrate metabolism

[Reactions]
Succinate semialdehyde => Succinate. Succinate semialdehyde + NAD+ + H2O <=> Succinate + NADH + H+ (R00713, EC 1.2.1.16). Catalysed by succinate-semialdehyde dehydrogenase / glutarate-semialdehyde dehydrogenase: Ornrh_2160.
Succinate semialdehyde => Succinate. Succinate semialdehyde + NADP+ + H2O <=> Succinate + NADPH + H+ (R00714, EC 1.2.1.16, 1.2.1.79). Catalysed by succinate-semialdehyde dehydrogenase / glutarate-semialdehyde dehydrogenase: Ornrh_2160.
Succinate <=> Fumarate. Quinone + Succinate <=> Hydroquinone + Fumarate (R02164, EC 1.3.5.1). Catalysed by succinate dehydrogenase flavoprotein subunit: Ornrh_1304; succinate dehydrogenase iron-sulfur subunit: Ornrh_1305; succinate dehydrogenase cytochrome b subunit: Ornrh_1303.
Pyruvate => (S)-2-Acetolactate. (S)-2-Acetolactate + CO2 <=> 2 Pyruvate (R00226, EC 2.2.1.6). Catalysed by acetolactate synthase I/II/III large subunit: Ornrh_1581; acetolactate synthase I/III small subunit: Ornrh_1582.
Pyruvate => Acetyl-CoA. 2 Reduced ferredoxin + Acetyl-CoA + CO2 + 2 H+ <=> 2 Oxidized ferredoxin + Pyruvate + CoA (R01196, EC 1.2.7.11). Catalysed by 2-oxoglutarate/2-oxoacid ferredoxin oxidoreductase subunit alpha: Ornrh_1789; 2-oxoglutarate/2-oxoacid ferredoxin oxidoreductase subunit beta: Ornrh_0282.
Crotonoyl-CoA <=> (S)-3-Hydroxybutanoyl-CoA. (S)-3-Hydroxybutanoyl-CoA <=> Crotonoyl-CoA + H2O (R03026, EC 4.2.1.150). Catalysed by short-chain-enoyl-CoA hydratase: Ornrh_0644.
